A KEGG organism pathway
Organism: Anopheles moucheti (Eukaryotes > Animals > Insects > Diptera)
Projected from a reference pathway through KEGG orthologs, so not all of it need apply to this organism.
Only part of this genome's gene assignments is listed here.

## Reactions
- Malonyl-[acp] methyl ester => 3-Ketoglutaryl-[acp] methyl ester. Malonyl-[acp] methyl ester + Malonyl-[acyl-carrier protein] <=> 3-Ketoglutaryl-[acp] methyl ester + CO2 + Acyl-carrier protein (R10115, EC 2.3.1.179). Catalysed by 3-oxoacyl-[acyl-carrier-protein] synthase II: 128298974.
- Glutaryl-[acp] methyl ester => 3-Ketopimeloyl-[acp] methyl ester. Glutaryl-[acp] methyl ester + Malonyl-[acyl-carrier protein] <=> 3-Ketopimeloyl-[acp] methyl ester + CO2 + Acyl-carrier protein (R10119, EC 2.3.1.179). Catalysed by 3-oxoacyl-[acyl-carrier-protein] synthase II: 128298974.
- Biotin => Biotinyl-5'-AMP. ATP + Biotin <=> Diphosphate + Biotinyl-5'-AMP (R01074, EC 6.3.4.10, 6.3.4.11, 6.3.4.15, 6.3.4.9). Catalysed by biotin---protein ligase: Hcs (128309757).
- Biotinyl-5'-AMP => Holo-[carboxylase]. Biotinyl-5'-AMP + Apo-[carboxylase] <=> AMP + Holo-[carboxylase] (R05145, EC 6.3.4.10, 6.3.4.11, 6.3.4.15, 6.3.4.9). Catalysed by biotin---protein ligase: Hcs.

This pathway is Biotin metabolism - Anopheles moucheti.
KEGG pathway amou00780
Class: Metabolism > Metabolism of cofactors and vitamins

Biotin (vitamin H or vitamin B7) is the essential cofactor of biotin-dependent carboxylases, such as pyruvate carboxylase and acetyl-CoA carboxylase. Mammals cannot synthesize biotin, while in bacteria, fungi, and plants it is synthesized from pimelate thioester through different pathways. In E. coli and many organisms, pimelate thioester is derived from malonyl-ACP. The pathway starts with the methylation to malonyl-ACP methyl ester, followed by the fatty acid chain elongation cycle to form pimeloyl-ACP methyl ester, which is then demethylated to form pimeloyl-ACP. Pimeloyl-ACP is converted to biotin through the final four steps in the biotin bicyclic ring assembly, which are conserved among biotin-producing organisms. In B. subtilis, biotin is derived from pimeloyl-ACP formed by oxidative cleavage of long-chain acyl-ACPs. Some bacteria synthesize biotin from pimeloyl-CoA derived from pimelate. Biotin is covalently attached to biotin-dependent carboxylase by biotin protein ligase, also known as holocarboxylase synthase in mammals, to form an active holocarboxylase. After degradation of the biotinylated carboxylase into biocytin, it is further degraded by biotinidase to release free biotin, which is recycled in holocarboxylase synthesis. Biotin is catabolized by beta-oxidation of the valeric acid side chain or oxidation of sulfur in the heterocyclic ring.
